Pathway: Mucin type O-glycan biosynthesis - Odobenus rosmarus divergens (Pacific walrus)
KEGG pathway oro00512
Organism: Odobenus rosmarus divergens (Pacific walrus) (Eukaryotes > Animals > Mammals > Carnivora)
Derived from the reference map by orthology, which does not show that the pathway is active here.
Class: Metabolism > Glycan biosynthesis and metabolism

O-glycans are a class of glycans that modify serine or threonine residues of proteins. Biosynthesis of O-glycans starts from the transfer of N-acetylgalactosamine (GalNAc) to serine or threonine. The first GalNAc may be extended with sugars including galactose, N-acetylglucosamine, fucose, or sialic acid, but not mannose, glucose, or xylose. Depending on the sugars added, there are four common O-glycan core structures, cores 1 through 4, and an additional four, cores 5 though 8. Mucins are highly O-glycosylated glycoproteins ubiquitous in mucous secretions on cell surfaces and in body fluids. Mucin O-glycans can be branched, and many sugars or groups of sugars are antigenic. Important modifications of mucin O-glycans include O-acetylation of sialic acid and O-sulfation of galactose and N-acetylglucosamine.

O-glycan biosynthesis, mucin type core (module M00056, complete in this genome):
(1) [Protein]-L-serine + UDP-N-acetyl-D-galactosamine => Tn antigen. UDP-N-acetyl-D-galactosamine + [Protein]-L-serine <=> UDP + Tn antigen (R05907, EC 2.4.1.41). Catalysed by polypeptide N-acetylgalactosaminyltransferase: GALNT9 (101362611), GALNT11 (101365322), GALNT18 (101365668), GALNTL5 (101368452), GALNTL6 (101368784), GALNT7 (101369687), GALNT16 (101370299), GALNT2 (101372692), GALNT10 (101373005), GALNT1 (101373831), GALNT14 (101375106), GALNT3 (101377665), GALNT6 (101378262), GALNT12 (101378877), GALNT15 (101378957), GALNT17 (101379927), GALNT8 (101381929), GALNT13 (101383058), GALNT5 (101386549), GALNT4 (105757044).
(2) Tn antigen => Thomsen-Friedenreich antigen. UDP-D-galactose + Tn antigen <=> UDP + Thomsen-Friedenreich antigen (R05908, EC 2.4.1.122). Catalysed by glycoprotein-N-acetylgalactosamine 3-beta-galactosyltransferase: C1GALT1 (101378420); C1GALT1-specific chaperone 1: C1GALT1C1 (101379245), C1GALT1C1L (105757396).
(3) Thomsen-Friedenreich antigen => (Gal)1 (GalNAc)1 (GlcNAc)1 (Ser/Thr)1. UDP-N-acetyl-D-glucosamine + Thomsen-Friedenreich antigen <=> UDP + G00025 (R05912, EC 2.4.1.102). Catalysed by beta-1,3-galactosyl-O-glycosyl-glycoprotein beta-1,6-N-acetylglucosaminyltransferase: GCNT1 (101386761); N-acetylglucosaminyltransferase 3, mucin type: GCNT3 (101383499); beta-1,6-N-acetylglucosaminyltransferase 4: GCNT4 (101373994).
(4) From the product of step 1: Tn antigen => (GalNAc)1 (GlcNAc)1 (Ser/Thr)1. UDP-N-acetyl-D-glucosamine + Tn antigen <=> UDP + G00028 (R05909, EC 2.4.1.147). Catalysed by acetylgalactosaminyl-O-glycosyl-glycoprotein beta-1,3-N-acetylglucosaminyltransferase: B3GNT6 (101364432).
(5) (GalNAc)1 (GlcNAc)1 (Ser/Thr)1 => (GalNAc)1 (GlcNAc)2 (Ser/Thr)1. UDP-N-acetyl-D-glucosamine + G00028 <=> UDP + G00029 (R05915, EC 2.4.1.148). Catalysed by N-acetylglucosaminyltransferase 3, mucin type: GCNT3.
(6) From the product of step 1: Tn antigen => (GalNAc)1 (GlcNAc)1 (Ser/Thr)1. UDP-N-acetyl-D-glucosamine + Tn antigen <=> UDP + G00031 (R05910, EC 2.4.1.102). Catalysed by beta-1,3-galactosyl-O-glycosyl-glycoprotein beta-1,6-N-acetylglucosaminyltransferase: GCNT1.

Further reactions:
  Tn antigen => Sialyl-Tn antigen. CMP-N-acetylneuraminate + Tn antigen <=> CMP + Sialyl-Tn antigen (R05911, EC 2.4.3.3). Catalysed by alpha-N-acetylgalactosaminide alpha-2,6-sialyltransferase (sialyltransferase 7A): ST6GALNAC1 (101373308).
  Thomsen-Friedenreich antigen => Sialyl T antigen. CMP-N-acetylneuraminate + Thomsen-Friedenreich antigen <=> CMP + Sialyl T antigen (R05913, EC 2.4.3.4). Catalysed by beta-galactoside alpha-2,3-sialyltransferase (sialyltransferase 4A): ST3GAL1 (101370180); beta-galactoside alpha-2,3-sialyltransferase (sialyltransferase 4B): ST3GAL2 (101383519).
  Sialyl T antigen => (Gal)1 (GalNAc)1 (Neu5Ac)2 (Ser/Thr)1. CMP-N-acetylneuraminate + Sialyl T antigen <=> CMP + G00027 (R05914, EC 2.4.3.3, 2.4.3.7). Catalysed by N-acetylgalactosaminide alpha-2,6-sialyltransferase (sialyltransferase 7C): ST6GALNAC3 (101382354); N-acetylgalactosaminide alpha-2,6-sialyltransferase (sialyltransferase 7D): ST6GALNAC4 (101368864); alpha-N-acetylgalactosaminide alpha-2,6-sialyltransferase (sialyltransferase 7A): ST6GALNAC1; alpha-N-acetylgalactosaminide alpha-2,6-sialyltransferase (sialyltransferase 7B): ST6GALNAC2 (101373602).
  Thomsen-Friedenreich antigen => (Gal)1 (GalNAc)1 (Neu5Ac)1 (Ser/Thr)1. CMP-N-acetylneuraminate + Thomsen-Friedenreich antigen <=> CMP + G10794 (R12704, EC 2.4.3.3). Catalysed by alpha-N-acetylgalactosaminide alpha-2,6-sialyltransferase (sialyltransferase 7A): ST6GALNAC1; alpha-N-acetylgalactosaminide alpha-2,6-sialyltransferase (sialyltransferase 7B): ST6GALNAC2.
  Thomsen-Friedenreich antigen => (Gal)1 (GalNAc)1 (GlcNAc)1 (Ser/Thr)1. UDP-N-acetyl-D-glucosamine + Thomsen-Friedenreich antigen <=> UDP + G13153 (R12705). Catalysed by beta-1,3-N-acetylglucosaminyltransferase 3: B3GNT3 (101368545).
  (GalNAc)1 (GlcNAc)1 (Ser/Thr)1 => (Gal)1 (GalNAc)1 (GlcNAc)1 (Ser/Thr)1. UDP-D-galactose + G00031 <=> UDP + G00032 (R07628, EC 2.4.1.-). Catalysed by beta-1,4-galactosyltransferase 5: B4GALT5 (101382280).

Modules complete in this genome:
  O-glycan biosynthesis, mucin type core (M00056)
